Streptococcus pneumoniae D39: enzymatic reactions outside pathways, EC 5.1

Source: SPNE373153Cyc

Reactions:
- an N-acyl-D-glucosamine 6-phosphate <=> an N-acyl-α-D-mannosamine 6-phosphate (EC 5.1.3.9; 5.1.3.9-RXN)
   enzyme: N-acetylmannosamine-6-phosphate 2-epimerase, encoded by nanE-1 (SPD_1497), nanE-2 (SPD_1172); located in cytoplasm
